Pathway: Renin secretion - Pongo abelii (Sumatran orangutan)
KEGG pathway pon04924
Organism: Pongo abelii (Sumatran orangutan) (Eukaryotes > Animals > Mammals > Primates)
The steps and any description are KEGG's general ones. This genome's genes are matched to them by orthology.
Class: Organismal Systems > Endocrine system

## Interactions and regulation (reference wiring, genes placed by orthology)
* Key: -> activation, -| inhibition, => induced expression, =| repressed expression, --- binding, -+- dissociation, ..> indirect effect, -/- lost interaction, ... state change.
* L-Adrenaline -> ADRB1/ADRB2/ADRB3
* ADRB1/ADRB2/ADRB3 -> GNAS/129047212 [GNAS]
* GNAS/129047212 [GNAS] -> ADCY5/ADCY6
* ADCY5/ADCY6 -> 3',5'-Cyclic AMP
* 3',5'-Cyclic AMP -> PRKACB/PRKACG/PRKACA
* PRKACB/PRKACG/PRKACA -> CREB1; KCNMA1
* CREB1 => REN
* L-Noradrenaline -> ADRB1/ADRB2/ADRB3
* Prostaglandin E2 -> PTGER2/PTGER4
* PTGER2/PTGER4 -> GNAS/129047212 [GNAS]
* Adenosine -> ADORA1
* ADORA1 -> GNAI1/GNAI3/GNAI2
* GNAI1/GNAI3/GNAI2 -| ADCY5/ADCY6
* ADCYAP1 -> ADCYAP1R1
* ADCYAP1R1 -> GNAS/129047212 [GNAS]
* AQP1 -> PTGER2/PTGER4 (indirect effect)
* Calcium cation -| ADCY5/ADCY6
* EDN1/EDN2/EDN3 -> EDNRA
* EDNRA -> GNAQ/129052407 [GNAQ]
* EDNRA -| KCNJ2
* GNAQ/129052407 [GNAQ] -> PLCB1 group (PLCB1, PLCB2, PLCB3, PLCB4)
* PLCB1 group -> D-myo-Inositol 1,4,5-trisphosphate
* D-myo-Inositol 1,4,5-trisphosphate -> ITPR1/ITPR2/ITPR3
* AGTR1 -> Angiotensin II
* AGTR1 -> GNAQ/129052407 [GNAQ]
* Calcium cation -> PDE1C/PDE1A/PDE1B; CALM1 group (CALM1, CALM3, CALM2, CALML5, CALML3, CALML6, CALML4, 100455662 [CALM], 103892390 [CALM])
* CALM1 group -> PPP3CA group (PPP3CA, PPP3CB, PPP3CC, PPP3R2, PPP3R1)
* Nitric oxide -> GUCY1A1 group (GUCY1A1, GUCY1A2, GUCY1B1, 100445008 [GUCY1B])
* GUCY1A1 group -> 3',5'-Cyclic GMP
* 3',5'-Cyclic GMP -| PDE3A/PDE3B
* NPPA -> NPR1
* NPR1 -> 3',5'-Cyclic GMP

## Genes
* ACE (100453403): angiotensin-converting enzyme isoform X1 [K01283; EC 3.4.15.1]
* 100453767: LOW QUALITY PROTEIN: angiotensin-converting enzyme-like protein Ace3 [K01283; EC 3.4.15.1]
* CTSB (100173564): cathepsin B precursor [K01363; EC 3.4.22.1]
* REN (100435070): renin [K01380; EC 3.4.23.15]
* CALM1 (100172680): calmodulin-1 [K02183]
* CALM3 (100172890): calmodulin [K02183]
* CALM2 (100173214): calmodulin-2 [K02183]
* CALML5 (100436432): calmodulin-like protein 5 [K02183]
* CALML3 (100436811): calmodulin-like protein 3 [K02183]
* CALML6 (100444426): calmodulin-like protein 6 isoform X1 [K02183]
* CALML4 (100451658): calmodulin-like protein 4 isoform X1 [K02183]
* 100455662: calmodulin-alpha-like [K02183]
* 103892390: calmodulin-like [K02183]
* ADRB1 (100441708): beta-1 adrenergic receptor [K04141]
* ADRB2 (100455509): beta-2 adrenergic receptor [K04142]
* ADRB3 (100454445): beta-3 adrenergic receptor [K04143]
* AGTR1 (100461588): type-1 angiotensin II receptor [K04166]
* EDNRA (100439448): endothelin-1 receptor [K04197]
* PTGER2 (100440992): prostaglandin E2 receptor EP2 subtype [K04259]
* PTGER4 (100445063): prostaglandin E2 receptor EP4 subtype [K04261]
* ADORA1 (100171559): adenosine receptor A1 [K04265]
* PRKACB (100174748): cAMP-dependent protein kinase catalytic subunit beta isoform 2 [K04345; EC 2.7.11.11]
* PRKACG (100431906): cAMP-dependent protein kinase catalytic subunit gamma [K04345; EC 2.7.11.11]
* PRKACA (100437102): cAMP-dependent protein kinase catalytic subunit alpha isoform X1 [K04345; EC 2.7.11.11]
* PPP3CA (100174530): protein phosphatase 3 catalytic subunit alpha [K04348; EC 3.1.3.16]
* PPP3CB (100436675): serine/threonine-protein phosphatase 2B catalytic subunit beta isoform isoform X9 [K04348; EC 3.1.3.16]
* PPP3CC (100455542): serine/threonine-protein phosphatase 2B catalytic subunit gamma isoform isoform X1 [K04348; EC 3.1.3.16]
* ADCYAP1R1 (100445961): pituitary adenylate cyclase-activating polypeptide type I receptor isoform X1 [K04587]
* GNAI1 (100172679): guanine nucleotide-binding protein G(i) subunit alpha-1 [K04630]
* GNAI3 (100456074): guanine nucleotide-binding protein G(i) subunit alpha-3 [K04630]
* GNAI2 (100458137): guanine nucleotide-binding protein G(i) subunit alpha-2 isoform X1 [K04630]
* GNAS (100442753): guanine nucleotide-binding protein G(s) subunit alpha isoforms XLas isoform X3 [K04632]
* GNAS (103888841): guanine nucleotide-binding protein G(s) subunit alpha isoform X1 [K04632]
* 129047212: guanine nucleotide-binding protein G(s) subunit alpha [K04632]
* GNAQ (100458686): guanine nucleotide-binding protein G(q) subunit alpha isoform X1 [K04634]
* 129052407: guanine nucleotide-binding protein G(q) subunit alpha [K04634]
* CACNA1C (100442085): voltage-dependent L-type calcium channel subunit alpha-1C isoform X5 [K04850]
* CACNA1D (100453904): voltage-dependent L-type calcium channel subunit alpha-1D isoform X5 [K04851]
* CACNA1F (100431752): voltage-dependent L-type calcium channel subunit alpha-1F [K04853]
* CACNA1S (100433948): voltage-dependent L-type calcium channel subunit alpha-1S [K04857]
* KCNMA1 (100454095): calcium-activated potassium channel subunit alpha-1 isoform X3 [K04936]
* ITPR1 (100445922): inositol 1,4,5-trisphosphate receptor type 1 isoform X1 [K04958]
* ITPR2 (100434318): inositol 1,4,5-trisphosphate receptor type 2 isoform X1 [K04959]
* ITPR3 (100434127): inositol 1,4,5-trisphosphate receptor type 3 isoform X1 [K04960]
* KCNJ2 (100450430): potassium inwardly-rectifying channel subfamily J member 2 [K04996]
* CLCA1 (100442837): calcium-activated chloride channel regulator 1 [K05027]
* CLCA2 (100443439): calcium-activated chloride channel regulator 2 [K05028]
* CLCA4 (100442464): calcium-activated chloride channel regulator 3/4 [K05030]
* 100449920: calcium-activated chloride channel regulator 3/4 [K05030]
* EDN3 (100445940): endothelin-3 isoform X1 [K05227]
* ADCYAP1 (100457665): pituitary adenylate cyclase-activating polypeptide isoform X2 [K05262]
* PLCB1 (100434502): 1-phosphatidylinositol 4,5-bisphosphate phosphodiesterase beta-1 isoform X1 [K05858; EC 3.1.4.11]
* PLCB2 (100458716): 1-phosphatidylinositol 4,5-bisphosphate phosphodiesterase beta-2 isoform X1 [K05858; EC 3.1.4.11]
* PLCB3 (100460060): 1-phosphatidylinositol 4,5-bisphosphate phosphodiesterase beta-3 [K05858; EC 3.1.4.11]
* PLCB4 (100461961): 1-phosphatidylinositol 4,5-bisphosphate phosphodiesterase beta-4 isoform X5 [K05858; EC 3.1.4.11]
* CREB1 (100294619): cyclic AMP-responsive element-binding protein 1 [K05870]
* PPP3R2 (100461146): calcineurin subunit B type 2 [K06268]
* PPP3R1 (103889825): calcineurin subunit B type 1 [K06268]
* ADCY5 (100454138): adenylate cyclase type 5 isoform X1 [K08045; EC 4.6.1.1]
* ADCY6 (100438178): adenylate cyclase type 6 isoform X2 [K08046; EC 4.6.1.1]
* AGT (100458106): angiotensinogen [K09821]
* AQP1 (100173189): aquaporin-1 [K09864]
* GUCY1A1 (100172608): guanylate cyclase soluble subunit alpha-1 [K12318; EC 4.6.1.2]
* GUCY1A2 (100445361): guanylate cyclase soluble subunit alpha-2 [K12318; EC 4.6.1.2]
* GUCY1B1 (100434873): guanylate cyclase soluble subunit beta-1 isoform X2 [K12319; EC 4.6.1.2]
* 100445008: guanylate cyclase soluble subunit beta-2 [K12319; EC 4.6.1.2]
* NPR1 (100442459): atrial natriuretic peptide receptor 1 isoform X1 [K12323; EC 4.6.1.2]
* NPPA (100450656): natriuretic peptides A [K12334]
* PDE3B (100460789): cGMP-inhibited 3',5'-cyclic phosphodiesterase 3B isoform X1 [K13296; EC 3.1.4.17]
* PDE1C (100171942): calcium/calmodulin-dependent 3',5'-cyclic nucleotide phosphodiesterase 1C [K13755; EC 3.1.4.17]
* PDE1A (100189722): calcium/calmodulin-dependent 3',5'-cyclic nucleotide phosphodiesterase 1A [K13755; EC 3.1.4.17]
* PDE1B (100455320): calcium/calmodulin-dependent 3',5'-cyclic nucleotide phosphodiesterase 1B isoform X2 [K13755; EC 3.1.4.17]
* 100432306: calcium release-activated calcium channel protein 1 [K16056]
* EDN1 (100457204): endothelin-1 [K16366]
* EDN2 (100461559): endothelin-2 [K16367]
* PDE3A (100446745): cGMP-inhibited 3',5'-cyclic phosphodiesterase 3A [K19021; EC 3.1.4.17]
* PRKG2 (100438589): cGMP-dependent protein kinase 2 isoform X1 [K19477; EC 2.7.11.12]
